Pathway: Peroxisome - Phototrophicus methaneseepsis
KEGG pathway pmet04146
Organism: Phototrophicus methaneseepsis (Prokaryotes > Bacteria > Chloroflexota > Phototrophicus)
Genes are placed on KEGG's reference pathway by orthology. The organism may not use every step.
Class: Cellular Processes > Transport and catabolism

Peroxisomes are essential organelles that play a key role in redox signalling and lipid homeostasis. They contribute to many crucial metabolic processes such as fatty acid oxidation, biosynthesis of ether lipids and free radical detoxification. The biogenesis of peroxisomes starts with the early peroxins PEX3, PEX16 and PEX19 and proceeds via several steps. The import of membrane proteins into peroxisomes needs PEX19 for recognition, targeting and insertion via docking at PEX3. Matrix proteins in the cytosol are recognized by peroxisomal targeting signals (PTS) and transported to the docking complex at the peroxisomal membrane. Peroxisomes' deficiencies lead to severe and often fatal inherited peroxisomal disorders (PD). PDs are usually classified in two groups. The first group is disorders of peroxisome biogenesis which include Zellweger syndrome, and the second group is single peroxisomal enzyme deficiencies.

## Genes
G4Y79_14690: AMP-binding protein [K01897; EC 6.2.1.3]
G4Y79_19975: AMP-binding protein [K01897; EC 6.2.1.3]
mvk (G4Y79_16155): mevalonate kinase [K00869; EC 2.7.1.36]
G4Y79_08390: NADP-dependent isocitrate dehydrogenase [K00031; EC 1.1.1.42]
icd (G4Y79_11740): isocitrate dehydrogenase (NADP(+)) [K00031; EC 1.1.1.42]
G4Y79_12380: catalase [K03781; EC 1.11.1.6]
G4Y79_17375: superoxide dismutase [K04564; EC 1.15.1.1]
